Organism: Naumovozyma dairenensis CBS 421. Proteins placed by automatic annotation (unreviewed entries).

Other members. Genes: NDAI0A05840 (NDAI_0A05840, G0W4K1)

Pathway: selenocysteinyl-tRNA(Sec) biosynthesis (aminoacyl-trna biosynthesis) in Naumovozyma dairenensis CBS 421.
